Biotin biosynthesis in Candidatus Thorarchaeota archaeon bin8

Genome GCA_020355105.1 (Asgardarchaeota); 3 of 8 orthologous groups present.

- UbiE, Ubiquinone/menaquinone biosynthesis C-methylase UbiE/MenG (COG2226): JSW05_00860 (UCH04741.1, 188 aa), JSW05_02620 (UCH05070.1, 231 aa), JSW05_03265 (UCH05197.1, 236 aa), JSW05_05340 (UCH05589.1, 113 aa), JSW05_05605 (UCH05640.1, 191 aa), JSW05_08235 (UCH03580.1, 257 aa), JSW05_09935 (UCH03896.1, 259 aa), JSW05_10080 (UCH03925.1, 252 aa), JSW05_10960 (UCH04088.1, 198 aa), JSW05_12815 (UCH04428.1, 225 aa), JSW05_13520 (UCH04554.1, 217 aa)
- BioF, 7-keto-8-aminopelargonate synthetase (COG0156; EC 2.3.1.47): JSW05_03815 (UCH05298.1, 290 aa), JSW05_05800 (UCH05678.1, 541 aa), JSW05_06015 (UCH05717.1, 102 aa)
- BirA2, Biotin-protein ligase (COG0340; EC 6.3.4.15): JSW05_03245 (UCH05193.1, 263 aa)
Not found in this genome: CypX (COG2124), BioW (COG1424), BioA (COG0161), BioD (COG0132), BioB (COG0502)
